L-aspartate degradation II

Organism: Cajanus Cajan
Source: PigeonpeaCyc enzyme list, placed on PMN pathways by enzyme name (computationally predicted pathway/genome database)

Identifier: MALATE-ASPARTATE-SHUTTLE-PWY
Pathway class: Generation of Precursor Metabolites and Energy
Evidence in the reference record: computational

Summary (from the reference record of this pathway):
In this eukaryotic route of aspartate degradation, aspartate is converted to malate as part of the reversible malate-aspartate shuttle. This pathway spans the mitochondrial and cytoplasmic spaces, transferring reducing equivalents across the mitochondrial membrane. It is one of several shuttle mechanisms used to transfer electrons from cytosolic NADH produced by glycolysis into the mitochondrion, because NADH itself cannot cross the inner mitochondrial membrane. Inside the mitochondrion, NADH can be oxidized by the electron transport chain to produce ATP.

In the cytosolic reactions of this shuttle shown here, oxaloacetate produced by transamination of aspartate is reduced to malate by electrons from NADH. Malate is transported into the mitochondrial matrix via the malate-α-ketoglutarate carrier. There, malate is oxidized by NAD+ back to oxaloacetate, forming NADH. Mitochondrial oxaloacetate (which also does not readily cross the inner mitochondrial membrane) is transaminated to aspartate, which can be transported back to the cytosol via the glutamate-aspartate carrier. In the cytosol, oxaloacetate is regenerated by transamination of aspartate. Because this shuttle is reversible, electrons from NADH are brought into the mitochondrion when the NADH/NAD+ ratio is higher in the cytosol than in the mitochondrial matrix. The malate-aspartate shuttle yields approximately 3 molecules of ATP per molecule of cytosolic NADH [Voet04].

In mammals, this shuttle is found in liver, heart and kidney. The malate-aspartate shuttle may be present in fungi [PMID 14622413]. In plants, however, a malate/oxaloacetate shuttle has been described [PMID 14671011].

In another route of aspartate degradation in eukaryotes and prokaryotes, aspartate is converted to the corresponding keto acid, oxaloacetate (a TCA cycle I (prokaryotic) intermediate), by the transamination reaction shown here (see pathway L-aspartate degradation I). This reversible reaction also biosynthesizes aspartate (see pathway L-aspartate biosynthesis). In addition, aspartate is a precursor for many other compounds including lysine, threonine, methionine and NAD+ (see aspartate superpathway and pathway L-aspartate biosynthesis). In mammals and most land vertebrates, aspartate can also be degraded by entering the urea cycle at the point of citrulline, and is ultimately converted to fumarate (see pathway urea cycle). In prokaryotes, aspartate can be degraded to fumarate by aspartate ammonia-lyase (see pathway L-glutamate degradation II).

Reactions in order:
1. L-aspartate + 2-oxoglutarate <=> oxaloacetate + L-glutamate (EC 2.6.1.1; ASPAMINOTRANS-RXN)
   enzyme: aspartate transaminase, encoded by CAJAN_19472.1, CAJAN_31892.1, CAJAN_30946.1, CAJAN_11087.1, CAJAN_32087.1, CAJAN_23419.1, CAJAN_15881.1
2. oxaloacetate + NADH + H+ <=> (S)-malate + NAD+ (EC 1.1.1.37; MALATE-DEH-RXN)
   enzyme: malate dehydrogenase, encoded by CAJAN_41520.1, CAJAN_12995.1, CAJAN_14257.1, CAJAN_36469.1, CAJAN_43703.1, CAJAN_00310.1, CAJAN_00429.1, CAJAN_22428.1, CAJAN_00680.1, CAJAN_22752.1, CAJAN_01718.1, CAJAN_15706.1

Genes (19): CAJAN_19472.1, CAJAN_31892.1, CAJAN_30946.1, CAJAN_11087.1, CAJAN_32087.1, CAJAN_23419.1, CAJAN_15881.1, CAJAN_41520.1, CAJAN_12995.1, CAJAN_14257.1, CAJAN_36469.1, CAJAN_43703.1, CAJAN_00310.1, CAJAN_00429.1, CAJAN_22428.1, CAJAN_00680.1, CAJAN_22752.1, CAJAN_01718.1, CAJAN_15706.1
